# Phenylalanine, tyrosine and tryptophan biosynthesis - Kosakonia sacchari
KEGG pathway ksa00400
Organism: Kosakonia sacchari (Prokaryotes > Bacteria > Enterobacteria > Kosakonia)
Derived from the reference map by orthology, which does not show that the pathway is active here.
Class: Metabolism > Amino acid metabolism

Shikimate pathway, phosphoenolpyruvate + erythrose-4P => chorismate (module M00022, complete in this genome):
1. Phosphoenolpyruvate + D-Erythrose 4-phosphate => 2-Dehydro-3-deoxy-D-arabino-heptonate 7-phosphate. Phosphoenolpyruvate + D-Erythrose 4-phosphate + H2O <=> 2-Dehydro-3-deoxy-D-arabino-heptonate 7-phosphate + Orthophosphate (R01826, EC 2.5.1.54). Catalysed by 3-deoxy-7-phosphoheptulonate synthase: C813_04855, C813_21650, C813_25045.
2. 2-Dehydro-3-deoxy-D-arabino-heptonate 7-phosphate => 3-Dehydroquinate. 2-Dehydro-3-deoxy-D-arabino-heptonate 7-phosphate <=> 3-Dehydroquinate + Orthophosphate (R03083, EC 4.2.3.4). Catalysed by 3-dehydroquinate synthase: C813_17270.
3. 3-Dehydroquinate <=> 3-Dehydroshikimate. 3-Dehydroquinate <=> 3-Dehydroshikimate + H2O (R03084, EC 4.2.1.10). Catalysed by 3-dehydroquinate dehydratase II: C813_17880.
4. 3-Dehydroshikimate <=> Shikimate. Shikimate + NADP+ <=> 3-Dehydroshikimate + NADPH + H+ (R02413, EC 1.1.1.25). Catalysed by shikimate dehydrogenase: C813_25885.
5. Shikimate => Shikimate 3-phosphate. ATP + Shikimate <=> ADP + Shikimate 3-phosphate (R02412, EC 2.7.1.71). Catalysed by shikimate kinase: C813_10155, C813_17265.
6. Shikimate 3-phosphate <=> 5-O-(1-Carboxyvinyl)-3-phosphoshikimate. Phosphoenolpyruvate + Shikimate 3-phosphate <=> Orthophosphate + 5-O-(1-Carboxyvinyl)-3-phosphoshikimate (R03460, EC 2.5.1.19). Catalysed by 3-phosphoshikimate 1-carboxyvinyltransferase: C813_06835.
7. 5-O-(1-Carboxyvinyl)-3-phosphoshikimate => Chorismate. 5-O-(1-Carboxyvinyl)-3-phosphoshikimate <=> Chorismate + Orthophosphate (R01714, EC 4.2.3.5). Catalysed by chorismate synthase: C813_22915.

Phenylalanine biosynthesis, chorismate => phenylpyruvate => phenylalanine (module M00024, complete in this genome):
1. Chorismate <=> Prephenate (R01715, EC 5.4.99.5). Catalysed by chorismate mutase: C813_00390, C813_06290; chorismate mutase / prephenate dehydratase: C813_21665; chorismate mutase / prephenate dehydrogenase: tyrA (C813_21655).
2. Prephenate => Phenylpyruvate. Prephenate <=> Phenylpyruvate + H2O + CO2 (R01373, EC 4.2.1.51). Catalysed by chorismate mutase / prephenate dehydratase: C813_21665.
3. Phenylpyruvate <=> L-Phenylalanine. L-Phenylalanine + 2-Oxoglutarate <=> Phenylpyruvate + L-Glutamate (R00694, EC 2.6.1.1, 2.6.1.57, 2.6.1.9). Catalysed by aspartate aminotransferase: C813_06735; histidinol-phosphate aminotransferase: C813_00085; aromatic-amino-acid transaminase: C813_13765.

Tyrosine biosynthesis, chorismate => HPP => tyrosine (module M00025, complete in this genome):
1. Chorismate <=> Prephenate. Reaction R01715 (C813_00390, C813_06290, C813_21665, tyrA), as in step 1 of module M00024.
2. Prephenate <=> 3-(4-Hydroxyphenyl)pyruvate. Prephenate + NAD+ <=> 3-(4-Hydroxyphenyl)pyruvate + CO2 + NADH + H+ (R01728, EC 1.3.1.12). Catalysed by chorismate mutase / prephenate dehydrogenase: tyrA.
3. 3-(4-Hydroxyphenyl)pyruvate <=> L-Tyrosine. L-Tyrosine + 2-Oxoglutarate <=> 3-(4-Hydroxyphenyl)pyruvate + L-Glutamate (R00734, EC 2.6.1.1, 2.6.1.57, 2.6.1.9). Catalysed by aspartate aminotransferase: C813_06735; histidinol-phosphate aminotransferase: C813_00085; aromatic-amino-acid transaminase: C813_13765.

Tryptophan biosynthesis, chorismate => tryptophan (module M00023, partly present):
1. Chorismate => Anthranilate. Chorismate + Ammonia <=> Anthranilate + Pyruvate + H2O (R00985, EC 4.1.3.27). Catalysed by anthranilate synthase/phosphoribosyltransferase: C813_02410. Alternatively: Chorismate + L-Glutamine <=> Anthranilate + Pyruvate + L-Glutamate (R00986, EC 4.1.3.27). Catalysed by anthranilate synthase/phosphoribosyltransferase: C813_02410.
2. Anthranilate <=> N-(5-Phospho-D-ribosyl)anthranilate. N-(5-Phospho-D-ribosyl)anthranilate + Diphosphate <=> Anthranilate + 5-Phospho-alpha-D-ribose 1-diphosphate (R01073, EC 2.4.2.18). Catalysed by anthranilate synthase/phosphoribosyltransferase: C813_02410.
3. N-(5-Phospho-D-ribosyl)anthranilate <=> 1-(2-Carboxyphenylamino)-1-deoxy-D-ribulose 5-phosphate (R03509, EC 5.3.1.24). Catalysed by indole-3-glycerol phosphate synthase / phosphoribosylanthranilate isomerase: C813_02405.
4. 1-(2-Carboxyphenylamino)-1-deoxy-D-ribulose 5-phosphate <=> Indoleglycerol phosphate. 1-(2-Carboxyphenylamino)-1-deoxy-D-ribulose 5-phosphate <=> Indoleglycerol phosphate + CO2 + H2O (R03508, EC 4.1.1.48). Catalysed by indole-3-glycerol phosphate synthase / phosphoribosylanthranilate isomerase: C813_02405.
5. Indoleglycerol phosphate <=> L-Tryptophan. L-Serine + Indoleglycerol phosphate <=> L-Tryptophan + D-Glyceraldehyde 3-phosphate + H2O (R02722, EC 4.2.1.20). Catalysed by tryptophan synthase beta chain: C813_02400.

Further reactions:
Prephenate => L-Arogenate. Oxaloacetate + L-Arogenate <=> L-Aspartate + Prephenate (R01731, EC 2.6.1.57). Catalysed by aromatic-amino-acid transaminase: C813_13765.
L-Arogenate => L-Phenylalanine. L-Arogenate <=> L-Phenylalanine + H2O + CO2 (R00691, EC 4.2.1.51). Catalysed by chorismate mutase / prephenate dehydratase: C813_21665.
Indoleglycerol phosphate <=> Indole. Indoleglycerol phosphate <=> Indole + D-Glyceraldehyde 3-phosphate (R02340, EC 4.2.1.20). Catalysed by tryptophan synthase beta chain: C813_02400.
Indole => L-Tryptophan. L-Serine + Indole <=> L-Tryptophan + H2O (R00674, EC 4.2.1.20). Catalysed by tryptophan synthase beta chain: C813_02400.

Modules complete in this genome:
Shikimate pathway, phosphoenolpyruvate + erythrose-4P => chorismate (M00022)
Phenylalanine biosynthesis, chorismate => phenylpyruvate => phenylalanine (M00024)
Tyrosine biosynthesis, chorismate => HPP => tyrosine (M00025)
